MapMan bin: DNA damage response > DNA-protein crosslink (DPC) repair > protein component peptidase (WSS1a)
Species: Brassica rapa
Database: MapMan bin assignment (PLAZA 5.0)
Identifier: 14.10.2
Parent bin: DNA damage response > DNA-protein crosslink (DPC) repair

Genes assigned to this bin (2):
- BraA08t32074Z
- BraA08t32113Z
